L-arginine biosynthesis in Botrytis hyacinthi

Class: Amino-acid biosynthesis. Proteins placed by automatic annotation (unreviewed entries).

Sub-pathway: L-arginine from L-ornithine and carbamoyl phosphate
Step 3 of 3: argininosuccinate lyase (EC 4.3.2.1). Genes: BHYA_0190g00060 (A0A4Z1GHJ1)
  2-(N(omega)-L-arginino)succinate = fumarate + L-arginine [RHEA:24020]

Sub-pathway: N(2)-acetyl-L-ornithine from L-glutamate
Step 1 of 4: amino-acid N-acetyltransferase (EC 2.3.1.1). Genes: BHYA_0096g00310 (A0A4Z1GPT8)
  L-glutamate + acetyl-CoA = N-acetyl-L-glutamate + CoA + H(+) [RHEA:24292]
Step 1 of 4: amino-acid N-acetyltransferase (EC 2.3.1.1); glutamate N-acetyltransferase (EC 2.3.1.35). Genes: BHYA_0109g00350 (A0A4Z1GL54), BHYA_0021g00510 (A0A4Z1H040)
  L-glutamate + acetyl-CoA = N-acetyl-L-glutamate + CoA + H(+) [RHEA:24292]
  N(2)-acetyl-L-ornithine + L-glutamate = N-acetyl-L-glutamate + L-ornithine [RHEA:15349]

Not placed at a step:
Other members. Genes: BHYA_0218g00190 (A0A4Z1GAM3), BHYA_0239g00020 (A0A4Z1GDT8), BHYA_0133g00160 (A0A4Z1GGU4), BHYA_0186g00070 (A0A4Z1GLR1)
